nonaprenyl diphosphate biosynthesis II

Organism: Salvia miltiorrhiza Bunge
Source: RedsageCyc enzyme list, placed on PMN pathways by enzyme name (computationally predicted pathway/genome database)

Steps:
1. geranylgeranyl diphosphate + 5 3-methylbut-3-en-1-yl diphosphate => all-trans-nonaprenyl diphosphate + 5 diphosphate (EC 2.5.1.85; RXN-11486)
   enzyme: geranylgeranyl-diphosphate all-trans-nonaprenyl diphosphate synthase, encoded by SMIL_00021985, SMIL_00028562

Genes (2): SMIL_00021985, SMIL_00028562

Identifier: PWY-6520
Synonyms: solanesyl diphosphate biosynthesis; solanesyl pyrophosphate biosynthesis
Pathway class: Polyprenyl Biosynthesis
Linked pathways: (2E,6E)-farnesyl diphosphate -> trans, trans-farnesyl diphosphate biosynthesis
Evidence in the reference record: computational

Summary (from the reference record of this pathway):
Isoprenoids are among the most diverse and widely distributed natural compounds. They include both essential products (sterols, quinones, prenylated proteins, chlorophylls) and secondary metabolites (plant terpenoids and hormones) [PMID 15024605]. In this pathway all-trans-geranyl-geranyl diphosphate and multiple units of isopentenyl diphosphate (IPP) undergo a series of polymerizations to form a polyisoprenoid chain of nine units, known as all-trans-nonaprenyl diphosphate or solanesyl diphosphate. In most organisms, the enzyme that adds the isoprenyl units to form all-trans-nonaprenyl diphosphate prefers geranyl diphosphate, as described in nonaprenyl diphosphate biosynthesis I. However, the enzymes found in Arabidopsis thaliana were shown to prefer all-trans-geranyl-geranyl diphosphate [PMID 12437513]. Additional isoprenoid units are added to a maximal length that is determined by the specific synthase. Most organisms generate polyprenyl chains of predominantly one length. Once completed, the polyprenyl chain is incorporated into other molecules, such as quinones. However, the enzyme that attaches the polyprenyl chain to the quinone precursor molecule does not have a preference towards a particular length. Thus, the length of the polyprenyl chain in the mature quinone molecule is determined by the predominant polyprenyl diphosphate synthase enzyme of the organism. Quinones with nine isoprenyl units in the side chains are very common. They are the predominant form of plastoquinones, found in green plants and cyanobacteria, and are the major quinones in some large Gram-negative and Gram-positive genera, including the Pseudomonads and the Streptococci. Nine-isoprenyl quinones are also found in many animals, including the rat. Arabidopsis thaliana col possesses two alleles of solanesyl diphosphate synthases - SPS2 supplies the precursor of the plastoquinone side-chain, while SPS1 contributes to the biosynthesis of the ubiquinone side-chain [PMID 15784989]. A third view of the pathway (PWY-5805-ARA) shows FPP as the starting compound and explicitly depicts the intermediate compounds.
